XMP biosynthesis via de novo pathway in Gordonia lacunae

Class: Purine metabolism. Proteins placed by automatic annotation (unreviewed entries).

Sub-pathway: XMP from IMP
Step 1 of 1: IMP dehydrogenase (EC 1.1.1.205). Genes: guaB (CA982_12175, A0A243QA58)
  IMP + NAD(+) + H2O = XMP + NADH + H(+) [RHEA:11708]
